A KEGG organism pathway
Organism: Rathayibacter toxicus WAC3373 (Prokaryotes > Bacteria > Actinomycetota > Rathayibacter)
Projected from a reference pathway through KEGG orthologs, so not all of it need apply to this organism.

[Reactions]
L-Alanine <=> D-Alanine (R00401, EC 5.1.1.1). Catalysed by alanine racemase: APU90_03540.
D-Alanine => D-Alanyl-D-alanine. ATP + 2 D-Alanine <=> ADP + Orthophosphate + D-Alanyl-D-alanine (R01150, EC 6.3.2.4). Catalysed by D-alanine-D-alanine ligase: APU90_05510.
D-Glutamine => D-Glutamate. D-Glutamine + H2O <=> D-Glutamate + Ammonia (R01579, EC 3.5.1.2). Catalysed by phosphoribosylformylglycinamidine synthase subunit PurQ / glutaminase: APU90_06260.
D-Glutamate => UDP-N-acetylmuramoyl-L-alanyl-D-glutamate. ATP + UDP-N-acetylmuramoyl-L-alanine + D-Glutamate <=> ADP + Orthophosphate + UDP-N-acetylmuramoyl-L-alanyl-D-glutamate (R02783, EC 6.3.2.9). Catalysed by UDP-N-acetylmuramoylalanine--D-glutamate ligase: murD (APU90_01480).
L-Glutamate <=> D-Glutamate (R00260, EC 5.1.1.3). Catalysed by glutamate racemase: APU90_02475.
LL-2,6-Diaminoheptanedioate <=> meso-2,6-Diaminoheptanedioate (R02735, EC 5.1.1.7). Catalysed by diaminopimelate epimerase: APU90_01970.
meso-2,6-Diaminoheptanedioate => L-Lysine. meso-2,6-Diaminoheptanedioate <=> L-Lysine + CO2 (R00451, EC 4.1.1.20). Catalysed by diaminopimelate decarboxylase: APU90_00990, APU90_09060.

The pathway described above: D-Amino acid metabolism - Rathayibacter toxicus WAC3373
KEGG pathway rtc00470
Class: Metabolism > Metabolism of other amino acids
